Pathway: Ubiquinone and other terpenoid-quinone biosynthesis - Nitrosococcus oceani
KEGG pathway noc00130
Organism: Nitrosococcus oceani (Prokaryotes > Bacteria > other Gammaproteobacteria > Nitrosococcus)
The steps and any description are KEGG's general ones. This genome's genes are matched to them by orthology.
Class: Metabolism > Metabolism of cofactors and vitamins

Ubiquinone (UQ), also called coenzyme Q, and plastoquinone (PQ) are electron carriers in oxidative phosphorylation and photosynthesis, respectively. The quinoid nucleus of ubiquinone is derived from the shikimate pathway; 4-hydroxybenzoate is directly formed from chorismate in bacteria, while it can be formed from either chorismate or tyrosine in yeast. The following biosynthesis of terpenoid moiety involves reactions of prenylation, decarboxylation, and three hydroxylations alternating with three methylations. The order of these reactions are somewhat different between bacteria and yeast. Phylloquinone (vitamin K1), menaquinone (vitamin K2), and tocopherol (vitamin E) are fat-soluble vitamins. Phylloquinone is a compound present in all photosynthetic plants serving as a cofactor for photosystem I-mediated electron transport. Menaquinone is an obligatory component of the electron-transfer pathway in bacteria.

Ubiquinone biosynthesis, prokaryotes, chorismate (+ polyprenyl-PP) => ubiquinol (module M00117, complete in this genome)
1) Chorismate <=> 4-Hydroxybenzoate. 4-Hydroxybenzoate + Pyruvate <=> Chorismate (R01302, EC 4.1.3.40). Catalysed by chorismate lyase / 3-hydroxybenzoate synthase: Noc_2127.
2) 4-Hydroxybenzoate + all-trans-Polyprenyl diphosphate => 4-Hydroxy-3-polyprenylbenzoate. all-trans-Polyprenyl diphosphate + 4-Hydroxybenzoate <=> 4-Hydroxy-3-polyprenylbenzoate + Diphosphate (R05000, EC 2.5.1.39). Catalysed by 4-hydroxybenzoate polyprenyltransferase: Noc_1217.
3) 4-Hydroxy-3-polyprenylbenzoate => 2-Polyprenylphenol. 2-Polyprenylphenol + CO2 <=> 4-Hydroxy-3-polyprenylbenzoate (R04985, EC 4.1.1.98). Catalysed by 4-hydroxy-3-polyprenylbenzoate decarboxylase: Noc_0211; flavin prenyltransferase: Noc_2346.
4) 2-Polyprenylphenol => 2-Polyprenyl-6-hydroxyphenol. 2-Polyprenylphenol + NADPH + H+ + Oxygen <=> 2-Polyprenyl-6-hydroxyphenol + NADP+ + H2O (R08768, EC 1.14.13.240). Catalysed by 2-polyprenylphenol 6-hydroxylase: Noc_2581.
5) 2-Polyprenyl-6-hydroxyphenol => 2-Polyprenyl-6-methoxyphenol. 2-Polyprenyl-6-hydroxyphenol + S-Adenosyl-L-methionine <=> 2-Polyprenyl-6-methoxyphenol + S-Adenosyl-L-homocysteine (R08769, EC 2.1.1.222). Catalysed by 2-polyprenyl-6-hydroxyphenyl methylase / 3-demethylubiquinone-9 3-methyltransferase: Noc_2296.
6) 2-Polyprenyl-6-methoxyphenol => 2-Methoxy-6-all-trans-polyprenyl-1,4-benzoquinol. 2-Polyprenyl-6-methoxyphenol + Oxygen <=> 2-Methoxy-6-all-trans-polyprenyl-1,4-benzoquinol + H2O (R12658, EC 1.14.13.-). Catalysed by 2-octaprenyl-6-methoxyphenol hydroxylase: Noc_2580.
7) 2-Methoxy-6-all-trans-polyprenyl-1,4-benzoquinol => 5-Methoxy-2-methyl-3-(all-trans-polyprenyl)benzene-1,4-diol. S-Adenosyl-L-methionine + 2-Methoxy-6-all-trans-polyprenyl-1,4-benzoquinol <=> S-Adenosyl-L-homocysteine + 5-Methoxy-2-methyl-3-(all-trans-polyprenyl)benzene-1,4-diol (R09737, EC 2.1.1.201). Catalysed by demethylmenaquinone methyltransferase / 2-methoxy-6-polyprenyl-1,4-benzoquinol methylase: Noc_2232, Noc_2343.
8) 5-Methoxy-2-methyl-3-(all-trans-polyprenyl)benzene-1,4-diol => 3-Demethylubiquinol. 5-Methoxy-2-methyl-3-(all-trans-polyprenyl)benzene-1,4-diol + Reduced acceptor + Oxygen <=> 3-Demethylubiquinol + Acceptor + H2O (R12067, EC 1.14.99.60). Catalysed by 3-demethoxyubiquinol 3-hydroxylase: Noc_0938.
9) 3-Demethylubiquinol => Ubiquinol. S-Adenosyl-L-methionine + 3-Demethylubiquinol <=> S-Adenosyl-L-homocysteine + Ubiquinol (R12657, EC 2.1.1.64). Catalysed by 2-polyprenyl-6-hydroxyphenyl methylase / 3-demethylubiquinone-9 3-methyltransferase: Noc_2296.

Further reactions
Demethylmenaquinol => Menaquinol. Demethylmenaquinol + S-Adenosyl-L-methionine <=> Menaquinol + S-Adenosyl-L-homocysteine (R09736, EC 2.1.1.163). Catalysed by demethylmenaquinone methyltransferase / 2-methoxy-6-polyprenyl-1,4-benzoquinol methylase: Noc_2232, Noc_2343.
Phylloquinone => Phylloquinol. Phylloquinone + NADH + H+ <=> Phylloquinol + NAD+ (R03816, EC 1.6.5.2). Catalysed by NAD(P)H dehydrogenase (quinone): Noc_0187, Noc_2414.
Links 2-Polyprenyl-3-methyl-6-methoxy-1,4-benzoquinone and 2-Polyprenyl-3-methyl-5-hydroxy-6-methoxy-1,4-benzoquinone. 2-Polyprenyl-3-methyl-6-methoxy-1,4-benzoquinone + Reduced acceptor + Oxygen <=> 2-Polyprenyl-3-methyl-5-hydroxy-6-methoxy-1,4-benzoquinone + Acceptor + H2O (R08775, EC 1.14.13.-). Catalysed by 3-demethoxyubiquinol 3-hydroxylase: Noc_0938.
Menaquinone => Menaquinol. Menaquinone + H+ + NADH <=> Menaquinol + NAD+ (R02964, EC 1.6.5.2). Catalysed by NAD(P)H dehydrogenase (quinone): Noc_0187, Noc_2414.
3-(4-Hydroxyphenyl)pyruvate => Homogentisate. 3-(4-Hydroxyphenyl)pyruvate + Oxygen <=> Homogentisate + CO2 (R02521, EC 1.13.11.27). Catalysed by 4-hydroxyphenylpyruvate dioxygenase: Noc_1437.
2-Polyprenyl-6-methoxyphenol + Oxygen <=> 2-Polyprenyl-6-methoxy-1,4-benzoquinone + H2O (R08773, EC 1.14.13.-). Catalysed by 2-octaprenyl-6-methoxyphenol hydroxylase: Noc_2580.
2-Polyprenyl-6-methoxy-1,4-benzoquinone + S-Adenosyl-L-methionine <=> 2-Polyprenyl-3-methyl-6-methoxy-1,4-benzoquinone + S-Adenosyl-L-homocysteine (R08774). Catalysed by demethylmenaquinone methyltransferase / 2-methoxy-6-polyprenyl-1,4-benzoquinol methylase: Noc_2232, Noc_2343.

Compounds on the reference map, across all species
L-Tyrosine; 4-Hydroxybenzoate; p-Coumaroyl-CoA; Chorismate; Geranyl diphosphate; Geranylgeranyl diphosphate; Ubiquinol; Ubiquinone; trans-Cinnamate; Homogentisate; 4-Coumarate; Menaquinone; Isochorismate; 3-(4-Hydroxyphenyl)pyruvate; Phylloquinone; alpha-Tocopherol; gamma-Tocopherol; 2-Succinylbenzoate; 4-Hydroxybenzoyl-CoA; 2-Succinylbenzoyl-CoA; Phylloquinol; 1,4-Dihydroxy-2-naphthoate; (R)-3-(4-Hydroxyphenyl)lactate; 4-(beta-D-Glucosyloxy)benzoate; all-trans-Nonaprenyl diphosphate; Phytyl diphosphate; 2-Polyprenylphenol; (1R,6R)-6-Hydroxy-2-succinylcyclohexa-2,4-diene-1-carboxylate; Menaquinol; all-trans-Polyprenyl diphosphate; 4-Hydroxy-3-polyprenylbenzoate; Vitamin K1 epoxide; Spirodilactone; Geranylhydroquinone; 2-Phytyl-1,4-naphthoquinone; delta-Tocopherol; beta-Tocopherol; alpha-Tocotrienol; beta-Tocotrienol; gamma-Tocotrienol; delta-Tocotrienol; 1,4-Dihydroxy-2-naphthoyl-CoA; 2-Methyl-6-phytylquinol; 2,3-Dimethyl-5-phytylquinol; 2-Succinyl-5-enolpyruvyl-6-hydroxy-3-cyclohexene-1-carboxylate; Plastoquinol-9; Futalosine; Dehypoxanthine futalosine; Cyclic dehypoxanthine futalosine; 1,4-Dihydroxy-6-naphthoate; Shikonin; 2-Polyprenyl-6-hydroxyphenol; 2-Polyprenyl-6-methoxyphenol; 3,4-Dihydroxy-5-polyprenylbenzoate; 3-Methoxy-4-hydroxy-5-polyprenylbenzoate; 2-Polyprenyl-3-methyl-6-methoxy-1,4-benzoquinone; 2-Polyprenyl-3-methyl-5-hydroxy-6-methoxy-1,4-benzoquinone; 2-Methyl-6-solanyl-1,4-benzoquinol; Geranyl-hydroxybenzoate; 3''-Hydroxy-geranylhydroquinone; Deoxyshikonin; Dihydroechinofuran; Dihydroshikonofuran; Demethylmenaquinol; 2-Methoxy-6-all-trans-polyprenyl-1,4-benzoquinol; 5-Methoxy-2-methyl-3-(all-trans-polyprenyl)benzene-1,4-diol; 2,3-Epoxymenaquinone; 6-Geranylgeranyl-2-methylbenzene-1,4-diol; 6-Geranylgeranyl-2,3-dimethylbenzene-1,4-diol; 3-[(1-Carboxyvinyl)oxy]benzoate; 6-Amino-6-deoxyfutalosine; Demethylphylloquinol; 3-Demethylubiquinol; 2-Carboxy-1,4-naphthoquinone

Modules complete in this genome
Ubiquinone biosynthesis, prokaryotes, chorismate (+ polyprenyl-PP) => ubiquinol (M00117)

Related pathways
Oxidative phosphorylation; Phenylalanine, tyrosine and tryptophan biosynthesis; Terpenoid backbone biosynthesis
